DNA replication - Candidatus Nitrospira kreftii
KEGG pathway nkf03030
Organism: Candidatus Nitrospira kreftii (Prokaryotes > Bacteria > Nitrospirota > Nitrospira)
Derived from the reference map by orthology, which does not show that the pathway is active here.
Class: Genetic Information Processing > Replication and repair

A complex network of interacting proteins and enzymes is required for DNA replication. Generally, DNA replication follows a multistep enzymatic pathway. At the DNA replication fork, a DNA helicase (DnaB or MCM complex) precedes the DNA synthetic machinery and unwinds the duplex parental DNA in cooperation with the SSB or RPA. On the leading strand, replication occurs continuously in a 5 to 3 direction, whereas on the lagging strand, DNA replication occurs discontinuously by synthesis and joining of short Okazaki fragments. In prokaryotes, the leading strand replication apparatus consists of a DNA polymerase (pol III core), a sliding clamp (beta), and a clamp loader (gamma delta complex). The DNA primase (DnaG) is needed to form RNA primers. Normally, during replication of the lagging-strand DNA template, an RNA primer is removed either by an RNase H or by the 5 to 3 exonuclease activity of DNA pol I, and the DNA ligase joins the Okazaki fragments. In eukaryotes, three DNA polymerases (alpha, delta, and epsilon) have been identified. DNA primase forms a permanent complex with DNA polymerase alpha. PCNA and RFC function as a clamp and a clamp loader. FEN 1 and RNase H1 remove the RNA from the Okazaki fragments and DNA ligase I joins the DNA.

Genes:
Nkreftii_000940: DNA-directed DNA polymerase [K02337; EC 2.7.7.7]
Nkreftii_001938: DNA polymerase III alpha subunit [K02337; EC 2.7.7.7]
Nkreftii_004128: DNA polymerase III subunit gamma/tau [K02343; EC 2.7.7.7]
Nkreftii_001345: DNA polymerase III, delta' subunit [K02341; EC 2.7.7.7]
Nkreftii_000482: putative DNA polymerase III, delta subunit [K02340; EC 2.7.7.7]
Nkreftii_000002: Beta sliding clamp [K02338; EC 2.7.7.7]
Nkreftii_001918: Replicative DNA helicase [K02314; EC 5.6.2.3]
Nkreftii_003666: DNA primase [K02316; EC 2.7.7.101]
Nkreftii_000943: Single-stranded DNA-binding protein [K03111]
Nkreftii_001164: ribonuclease HII [K03470; EC 3.1.26.4]
Nkreftii_003663: Ribonuclease [K03471; EC 3.1.26.4]
Nkreftii_000801: DNA polymerase I [K02335; EC 2.7.7.7]
Nkreftii_000732: DNA ligase [K01972; EC 6.5.1.2]
